One subsystem of AGORA2 Bacteroides intestinalis 341 DSM 17393, a genome-scale metabolic model of Bacteroides intestinalis 341 DSM 17393, version 2.01: 30 reactions and 12 genes.

- D-Arabinose 5-phosphate + Water + Phosphoenolpyruvate <-> 3-Deoxy-D-manno-octulosonate 8-phosphate + hydrogenphosphate in the cytosol. 3-deoxy-D-manno-octulosonic-acid 8-phosphate synthease, reversible (EC 2.5.1.55), encoded by 471870.8.peg.4002. MetaNetX MNXR3176.
- Water + 3-Deoxy-D-manno-octulosonate 8-phosphate -> 3-Deoxy-D-manno-2-octulosonate + hydrogenphosphate in the cytosol. 3-deoxy-manno-octulosonate-8-phosphatase (EC 3.1.3.45), encoded by 471870.8.peg.1405 or 471870.8.peg.2959. MetaNetX MNXR3175.
- CTP + 3-Deoxy-D-manno-2-octulosonate -> CMP-3-deoxy-D-manno-octulosonate + Diphosphate in the cytosol. 3-deoxy-manno-octulosonate cytidylyltransferase (EC 2.7.7.38), encoded by 471870.8.peg.2112. MetaNetX MNXR69298.
- CMP-3-deoxy-D-manno-octulosonate + KDO-lipid IV(A) <-> CMP + proton + KDO(2)-lipid IV(A) in the cytosol. 3-deoxy-D-manno-octulosonic acid transferase (EC 2.4.99.13), encoded by 471870.8.peg.1644. MetaNetX MNXR3620.
- Dodecanoyl-ACP (n-C12:0ACP) + KDO(2)-lipid IV(A) -> acyl carrier protein + KDO(2)-lipid IV(A) with laurate in the cytosol. Endotoxin Synthesis (lauroyl transferase) (EC 2.3.1.-), encoded by 471870.8.peg.288. MetaNetX MNXR37169.
- KDO(2)-lipid IV(A) with laurate + Myristoyl-ACP (n-C14:0ACP) -> acyl carrier protein + KDO(2)-lipid (A) in the cytosol. Endotoxin Synthesis (myristoyl transferase) (EC 2.3.1.-), no gene assigned. MetaNetX MNXR26675.
- ADP-L-glycero-D-manno-heptose + KDO(2)-lipid (A) -> ADP + proton + heptosyl-kdo2-lipidA in the cytosol. heptosyltransferase I (LPS core synthesis) (EC 2.4.1.-), no gene assigned. MetaNetX MNXR2941.
- ADP-L-glycero-D-manno-heptose + heptosyl-kdo2-lipidA -> ADP + proton + heptosyl-heptosyl-kdo2-lipidA in the cytosol. heptosyltransferase II (LPS core synthesis) (EC 2.4.1.-), no gene assigned. MetaNetX MNXR2942.
- ATP + heptosyl-heptosyl-kdo2-lipidA -> ADP + proton + phospho-heptosyl-heptosyl-kdo2-lipidA in the cytosol. LPS heptose kinase I (LPS core synthesis) (EC 2.7.1.166), no gene assigned. MetaNetX MNXR69227.
- ADP-L-glycero-D-manno-heptose + phospho-heptosyl-heptosyl-kdo2-lipidA -> ADP + proton + heptosyl-phospho-heptosyl-heptosyl-kdo2-lipidA in the cytosol. heptosyltransferase III (LPS core synthesis) (EC 2.4.1.-), no gene assigned. MetaNetX MNXR83108.
- ATP + heptosyl-phospho-heptosyl-heptosyl-kdo2-lipidA -> ADP + proton + phospho-heptosyl-phospho-heptosyl-heptosyl-kdo2-lipidA in the cytosol. LPS heptose kinase II (LPS core synthesis) (EC 2.7.1.167), no gene assigned. MetaNetX MNXR69228.
- CMP-3-deoxy-D-manno-octulosonate + phospho-heptosyl-phospho-heptosyl-heptosyl-kdo2-lipidA -> CMP + proton + kdo-phospho-heptosyl-phospho-heptosyl-heptosyl-kdo2-lipidA in the cytosol. 3-deoxy-D-manno-octulosonic acid transferase III (LPS core biosynthesis) (EC 2.4.99.12), no gene assigned. MetaNetX MNXR69478.
- dTDP-L-rhamnose + kdo-phospho-heptosyl-phospho-heptosyl-heptosyl-kdo2-lipidA -> dTDP + proton + inner core oligosaccharide lipid A (E coli) in the cytosol. rhamnosyltransferase I (LPS core biosynthesis) (EC 2.4.1.-), no gene assigned. MetaNetX MNXR94267.
- inner core oligosaccharide lipid A (E coli) + UDPglucose -> glucosyl-inner core oligosaccharide lipid A + proton + UDP in the cytosol. glucosyltransferase I (LPS core synthesis) (EC 2.4.1.-), no gene assigned. MetaNetX MNXR94192.
- glucosyl-inner core oligosaccharide lipid A + UDPglucose -> galactosyl-glucosyl-inner core oligosaccharide lipid A + proton + UDP in the cytosol. galactosyltransferase I (LPS core synthesis) (EC 2.4.1.-), no gene assigned. MetaNetX MNXR69104.
- galactosyl-glucosyl-inner core oligosaccharide lipid A + UDPglucose -> glucosyl-galactosyl-glucosyl-inner core oligosaccharide lipid A + proton + UDP in the cytosol. glucosyltransferase II (LPS core synthesis) (EC 2.4.1.-), no gene assigned. MetaNetX MNXR69158.
- glucosyl-galactosyl-glucosyl-inner core oligosaccharide lipid A + UDPglucose -> glucosyl-glucosyl-galactosyl-glucosyl-inner core oligosaccharide lipid A + proton + UDP in the cytosol. glucosyltransferase III (LPS core synthesis) (EC 2.4.1.-), no gene assigned. MetaNetX MNXR69159.
- ADP-L-glycero-D-manno-heptose + glucosyl-glucosyl-galactosyl-glucosyl-inner core oligosaccharide lipid A -> ADP + core oligosaccharide lipid A + proton in the cytosol. heptosyltransferase IV (LPS core synthesis) (EC 2.4.1.56), no gene assigned. MetaNetX MNXR83109.
- CMP-3-deoxy-D-manno-octulosonate + 2,3,23-Tetrakis(beta-hydroxymyristoyl)-D-glucosaminyl-1,6-beta-D-glucosamine 1,4-bisphosphate -> CMP + proton + KDO-lipid IV(A) in the cytosol. 3-deoxy-D-manno-octulosonic acid transferase (EC 2.4.99.12), encoded by 471870.8.peg.1644. MetaNetX MNXR3619.
- Sedoheptulose 7-phosphate <-> D-Glycero-D-manno-heptose 7-phosphate in the cytosol. sedoheptulose 7-phosphate isomerase (reversible) (EC 5.3.1.-), no gene assigned. MetaNetX MNXR19002.
- ATP + D-Glycero-D-manno-heptose 7-phosphate -> ADP + D-Glycero-D-manno-heptose 1,7-bisphosphate + proton in the cytosol. D-glycero-D-manno-heptose 7-phosphate kinase (EC 2.7.1.167, 2.7.7.70), no gene assigned. MetaNetX MNXR58824.
- D-Glycero-D-manno-heptose 1,7-bisphosphate + Water -> D-Glycero-D-manno-heptose 1-phosphate + hydrogenphosphate in the cytosol. D-glycero-D-manno-heptose 1,7-bisphosphate phosphatase (EC 3.1.3.82, 3.1.3.83), no gene assigned. MetaNetX MNXR2786.
- ATP + D-Glycero-D-manno-heptose 1-phosphate + proton -> ADP-D-glycero-D-manno-heptose + Diphosphate in the cytosol. D-glycero-D-manno-hepose 1-phosphate adenyltransferase (EC 2.7.1.167, 2.7.7.70), no gene assigned. MetaNetX MNXR74523.
- ADP-D-glycero-D-manno-heptose -> ADP-L-glycero-D-manno-heptose in the cytosol. ADP-D-glycero-D-manno-heptose epimerase (EC 5.1.3.20), no gene assigned. MetaNetX MNXR74422.
- dTDP-4-dehydro-6-deoxy-L-mannose(2-) + proton + Nicotinamide adenine dinucleotide phosphate - reduced <-> dTDP-L-rhamnose + Nicotinamide adenine dinucleotide phosphate in the cytosol. dTDP-4-dehydrorhamnose reductase, reversible (EC 1.1.1.133), encoded by 471870.8.peg.2134 or 471870.8.peg.2997. MetaNetX MNXR69950.
- Water + UDP-3-O-(3-hydroxytetradecanoyl)-N-acetylglucosamine -> Acetate + UDP-3-O-(3-hydroxytetradecanoyl)-D-glucosamine in the cytosol. UDP-3-O-acetylglucosamine deacetylase (EC 3.5.1.108), no gene assigned. MetaNetX MNXR56025.
- (R)-3-Hydroxytetradecanoyl-[acyl-carrier protein] + UDP-3-O-(3-hydroxytetradecanoyl)-D-glucosamine -> acyl carrier protein + proton + UDP-2,3-bis(3-hydroxytetradecanoyl)glucosamine in the cytosol. UDP-3-O-(3-hydroxymyristoyl)glucosamine acyltransferase (EC 2.3.1.191), encoded by 471870.8.peg.4153. MetaNetX MNXR38093.
- 2,3-Bis(3-hydroxytetradecanoyl)-beta-D-glucosaminyl 1-phosphate + UDP-2,3-bis(3-hydroxytetradecanoyl)glucosamine -> proton + Lipid A Disaccharide + UDP in the cytosol. Lipid A disaccaride synthase (EC 2.4.1.182), encoded by 471870.8.peg.4278. MetaNetX MNXR55674.
- ATP + Lipid A Disaccharide -> ADP + proton + 2,3,23-Tetrakis(beta-hydroxymyristoyl)-D-glucosaminyl-1,6-beta-D-glucosamine 1,4-bisphosphate in the cytosol. Tetraacyldisaccharide 4kinase (EC 2.7.1.130), encoded by 471870.8.peg.3099. MetaNetX MNXR5010.
- Water + UDP-2,3-bis(3-hydroxytetradecanoyl)glucosamine -> 2 proton + 2,3-Bis(3-hydroxytetradecanoyl)-beta-D-glucosaminyl 1-phosphate + UMP in the cytosol. UDP-sugar hydrolase (EC 3.6.1.45), encoded by 471870.8.peg.623. MetaNetX MNXR5314.

Genes: 471870.8.peg.1644, 471870.8.peg.288, 471870.8.peg.2112, 471870.8.peg.1405, 471870.8.peg.2959, 471870.8.peg.4002, 471870.8.peg.4278, 471870.8.peg.2134, 471870.8.peg.2997, 471870.8.peg.3099, 471870.8.peg.4153, 471870.8.peg.623

Subsystem: Lipopolysaccharide biosynthesis